L-phenylalanine degradation in Fusarium mundagurra

Class: Amino-acid degradation. Proteins placed by automatic annotation (unreviewed entries).

Sub-pathway: acetoacetate and fumarate from L-phenylalanine
Step 6 of 6: fumarylacetoacetase (EC 3.7.1.2). Genes: FMUND_11432 (A0A8H5Y7S2), FMUND_62 (A0A8H5Z6T1), FMUND_14046 (A0A8H6D286), FMUND_3207 (A0A8H6DMH1)
  4-fumarylacetoacetate + H2O = acetoacetate + fumarate + H(+) [RHEA:10244]

Not placed at a step:
Other members. Genes: FMUND_7546 (A0A8H5YMZ3), FMUND_5077 (A0A8H5YUF8), FMUND_1088 (A0A8H5Z6V4), FMUND_14047 (A0A8H6D2F5), FMUND_4534 (A0A8H6DJ94)
